Menaquinone biosynthesis in Siccibacter turicensis

Class: Quinol/quinone metabolism. Proteins placed by automatic annotation (unreviewed entries).

Sub-pathway: menaquinol from 1,4-dihydroxy-2-naphthoate
Step 1 of 2: 1,4-dihydroxy-2-naphthoate polyprenyltransferase (EC 2.5.1.74). Genes: menA (C7G83_18450, A0A2P8VF75)
  an all-trans-polyprenyl diphosphate + 1,4-dihydroxy-2-naphthoate + H(+) = a 2-demethylmenaquinol + CO2 + diphosphate [RHEA:26478]
Step 2 of 2: demethylmenaquinone methyltransferase (EC 2.1.1.163); 2-methoxy-6-polyprenyl-1,4-benzoquinol methylase (EC 2.1.1.201). Genes: ubiE (C7G83_18950, A0A2P8VF17)
  a 2-demethylmenaquinol + S-adenosyl-L-methionine = a menaquinol + S-adenosyl-L-homocysteine + H(+) [RHEA:42640]
  a 2-methoxy-6-(all-trans-polyprenyl)benzene-1,4-diol + S-adenosyl-L-methionine = a 5-methoxy-2-methyl-3-(all-trans-polyprenyl)benzene-1,4-diol + S-adenosyl-L-homocysteine + H(+) [RHEA:28286]

Not placed at a step:
Member: o-succinylbenzoate synthase (EC 4.2.1.113). Genes: menC (C7G83_11015, A0A2P8VJB4)
  (1R,6R)-6-hydroxy-2-succinyl-cyclohexa-2,4-diene-1-carboxylate = 2-succinylbenzoate + H2O [RHEA:10196]
Member: 2-succinyl-5-enolpyruvyl-6-hydroxy-3-cyclohexene-1-carboxylic-acid synthase (EC 2.2.1.9). Genes: menD (C7G83_11000, A0A2P8VJD8)
  isochorismate + 2-oxoglutarate + H(+) = 5-enolpyruvoyl-6-hydroxy-2-succinyl-cyclohex-3-ene-1-carboxylate + CO2 [RHEA:25593]
Member: 2-succinyl-6-hydroxy-2,4-cyclohexadiene-1-carboxylate synthase (EC 4.2.99.20). Genes: menH (C7G83_11005, A0A2P8VJC5)
  5-enolpyruvoyl-6-hydroxy-2-succinyl-cyclohex-3-ene-1-carboxylate = (1R,6R)-6-hydroxy-2-succinyl-cyclohexa-2,4-diene-1-carboxylate + pyruvate [RHEA:25597]
Member: 1,4-dihydroxy-2-naphthoyl-CoA synthase (EC 4.1.3.36). Genes: menB (C7G83_11010, A0A2P8VKQ1)
  2-succinylbenzoyl-CoA + H(+) = 1,4-dihydroxy-2-naphthoyl-CoA + H2O [RHEA:26562]
